Dimethylallyl diphosphate biosynthesis in Sphaerosporella brunnea

Class: Isoprenoid biosynthesis. Proteins placed by automatic annotation (unreviewed entries).

Sub-pathway: dimethylallyl diphosphate from isopentenyl diphosphate
Step 1 of 1: isopentenyl-diphosphate Delta-isomerase (EC 5.3.3.2). Genes: FN846DRAFT_887919 (A0A5J5F4S5)
  isopentenyl diphosphate = dimethylallyl diphosphate [RHEA:23284]
